AMP biosynthesis via salvage pathway in Thermus filiformis

Class: Purine metabolism. Proteins placed by automatic annotation (unreviewed entries).

Sub-pathway: AMP from ADP
Step 1 of 1: adenylate kinase (EC 2.7.4.3). Genes: adk (THFILI_10570, A0A0A2XCC0)
  AMP + ATP = 2 ADP [RHEA:12973]
